Cardiolipin biosynthesis

Organism: Chenopodium quinoa
Source: Plant Reactome R-CQI-1119260; GO: cardiolipin biosynthetic process (GO:0032049)

Inferred computationally, by protein orthology, from the curated rice pathway; names of forms and residue numbers follow that pathway's proteins.

Part of: Fatty acid and lipid metabolism

Steps in order:

(1) CDP-DAG synthesis
Equation: CTP [cytosol] + PA [cytosol] → CDP-DAG [endoplasmic reticulum membrane] + PPi [cytosol]
Catalyst: Homologues of phosphatidate cytidylyltransferase [endoplasmic reticulum membrane], phosphatidate cytidylyltransferase activity (EC 2.7.7.41)
Where:
  PA = phosphatidate(2-)
  CDP-DAG = CDP-diacylglycerol(2-)
  Homologues of phosphatidate cytidylyltransferase = any of LOC110703293, LOC110687743, LOC110728145
Follows, from another pathway: Synthesis of phosphatidic acid (in Phospholipid biosynthesis I)
Leads to: step 2
Leads on, in another pathway, to: Synthesis of phosphatidylserine (in Phospholipid biosynthesis I)

(2) CDP-diacylglycerol+glycerol-3-phosphate-->phosphatidylglycerol phosphate+CMP
Equation: CDP-DAG [mitochondrial inner membrane] + G3P [mitochondrial matrix] → CMP [mitochondrial matrix] + Phosphatidylglycerol phosphate [mitochondrial inner membrane]
Catalyst: LOC110731362 [mitochondrial inner membrane], CDP-diacylglycerol-glycerol-3-phosphate 3-phosphatidyltransferase activity (EC 2.7.8.5)
Where:
  G3P = sn-glycerol 3-phosphate(2-)
  CMP = cytidine 5'-monophosphate(2-)
Leads to: step 3

(3) phosphatidylglycerol-phosphate+H2O-->phosphatidyl-glycerol+phosphate
Equation: H2O [mitochondrial matrix] + Phosphatidylglycerol phosphate [mitochondrial inner membrane] → Pi [mitochondrial matrix] + L-1-phosphatidyl-glycerol [mitochondrial inner membrane]
Catalyst: Homologues of Phosphatidylglycerophosphatase [mitochondrial matrix], phosphatidylglycerophosphatase activity (EC 3.1.3.27)
Where:
  L-1-phosphatidyl-glycerol = an L-1-phosphatidyl-glycerol
  Homologues of Phosphatidylglycerophosphatase = any of Phosphatidylglycerophosphatase (AUR62033992), Phosphatidylglycerophosphatase (AUR62027489)
Leads to: step 4

(4) phosphatidyl-glycerol+CDP-diacylglycerol-->Cardiolipin+CMP
Equation: L-1-phosphatidyl-glycerol [mitochondrial inner membrane] + CDP-DAG [mitochondrial inner membrane] → cardiolipin [mitochondrial inner membrane] + CMP [mitochondrial matrix]
Catalyst: AUR62025548 [mitochondrial inner membrane], cardiolipin synthase activity (EC 2.7.8)

Members (7): AUR62025548, AUR62027489, AUR62033992, LOC110687743, LOC110703293, LOC110728145, LOC110731362